Organism: Symbiobacterium thermophilum IAM 14863. Proteins placed by automatic annotation (unreviewed entries).

Sub-pathway: L-homoserine from L-aspartate
Step 1 of 3: aspartate kinase (EC 2.7.2.4). Genes: STH1686 (Q67NS2), STH1548 (Q67P60)
  L-aspartate + ATP = 4-phospho-L-aspartate + ADP [RHEA:23776]
Step 2 of 3: aspartate-semialdehyde dehydrogenase (EC 1.2.1.11). Genes: asd (STH1547, Q67P61)
  L-aspartate 4-semialdehyde + phosphate + NADP(+) = 4-phospho-L-aspartate + NADPH + H(+) [RHEA:24284]
Step 3 of 3: homoserine dehydrogenase (EC 1.1.1.3). Genes: STH2739 (Q67KS3)
  L-homoserine + NADP(+) = L-aspartate 4-semialdehyde + NADPH + H(+) [RHEA:15761]

Sub-pathway: L-methionine from L-homocysteine (MetH route)
Step 1 of 1: methionine synthase (EC 2.1.1.13). Genes: STH2500 (Q67LG1)
  (6S)-5-methyl-5,6,7,8-tetrahydrofolate + L-homocysteine = (6S)-5,6,7,8-tetrahydrofolate + L-methionine [RHEA:11172]

Pathway: L-methionine biosynthesis via de novo pathway (amino-acid biosynthesis) in Symbiobacterium thermophilum IAM 14863.
